Organism: Roseicitreum antarcticum. Proteins placed by automatic annotation (unreviewed entries).

Sub-pathway: glycine from L-serine
Step 1 of 1: glycine hydroxymethyltransferase (EC 2.1.2.1). Genes: glyA (SAMN04488238_102462, A0A1H2UQU1)
  (6R)-5,10-methylene-5,6,7,8-tetrahydrofolate + glycine + H2O = (6S)-5,6,7,8-tetrahydrofolate + L-serine [RHEA:15481]

Pathway: glycine biosynthesis (amino-acid biosynthesis) in Roseicitreum antarcticum.
